DTDP-L-rhamnose biosynthesis in Allosphingosinicella ginsenosidimutans

Class: Carbohydrate biosynthesis. Proteins placed by automatic annotation (unreviewed entries).

Member: dTDP-4-dehydrorhamnose reductase (EC 1.1.1.133). Genes: FRZ32_11355 (A0A5C6TVM4)
  dTDP-beta-L-rhamnose + NADP(+) = dTDP-4-dehydro-beta-L-rhamnose + NADPH + H(+) [RHEA:21796]
